MapMan bin: Protein translocation > mitochondrion > outer mitochondrion membrane SAM insertion system
Species: Physcomitrium patens
Database: MapMan bin assignment (MapMan store resource 542)
Identifier: 23.2.3
Parent bin: Protein translocation > mitochondrion
Child terms with annotated genes: Protein translocation > mitochondrion > outer mitochondrion membrane SAM insertion system > component SAM/Tob55 (3); Protein translocation > mitochondrion > outer mitochondrion membrane SAM insertion system > component Metaxin (2)

Protein translocation > mitochondrion > outer mitochondrion membrane SAM insertion system > component SAM/Tob55 (3):
- pp3c23_13400v3.1
- pp3c10_24660v3.1
- pp3c24_2700v3.1

Protein translocation > mitochondrion > outer mitochondrion membrane SAM insertion system > component Metaxin (2):
- pp3c12_12510v3.1
- pp3c4_10660v3.1
